RNA biosynthesis > RNA polymerase II-dependent transcription > transcription initiation > TFIIh basal transcription factor complex > core module > component TFB1
Allium sativum, MapMan bin assignment (PLAZA 5.0)

Identifier: 15.3.3.5.1.4
Parent bin: RNA biosynthesis > RNA polymerase II-dependent transcription > transcription initiation > TFIIh basal transcription factor complex > core module

Genes assigned to this bin (3):
- Asa0G03628
- Asa1G02257
- Asa1G04677
